Tetrahydrofolate biosynthesis in Gracilariopsis chorda

Class: Cofactor biosynthesis. Proteins placed by automatic annotation (unreviewed entries).

Sub-pathway: 4-aminobenzoate from chorismate
Step 1 of 2: aminodeoxychorismate synthase (EC 2.6.1.85). Genes: BWQ96_08747 (A0A2V3IHH4)
  chorismate + L-glutamine = 4-amino-4-deoxychorismate + L-glutamate [RHEA:11672]

Sub-pathway: 7,8-dihydrofolate from 2-amino-4-hydroxy-6-hydroxymethyl-7,8-dihydropteridine diphosphate and 4-aminobenzoate
Step 1 of 2: dihydropteroate synthase (EC 2.5.1.15); 2-amino-4-hydroxy-6-hydroxymethyldihydropteridine diphosphokinase (EC 2.7.6.3). Genes: BWQ96_00737 (A0A2V3J4P5)
  (7,8-dihydropterin-6-yl)methyl diphosphate + 4-aminobenzoate = 7,8-dihydropteroate + diphosphate [RHEA:19949]
  6-hydroxymethyl-7,8-dihydropterin + ATP = (7,8-dihydropterin-6-yl)methyl diphosphate + AMP + H(+) [RHEA:11412]

Sub-pathway: 5,6,7,8-tetrahydrofolate from 7,8-dihydrofolate
Step 1 of 1: dihydrofolate reductase (EC 1.5.1.3); thymidylate synthase (EC 2.1.1.45). Genes: BWQ96_03749 (A0A2V3IWJ2)
  (6S)-5,6,7,8-tetrahydrofolate + NADP(+) = 7,8-dihydrofolate + NADPH + H(+) [RHEA:15009]
  dUMP + (6R)-5,10-methylene-5,6,7,8-tetrahydrofolate = 7,8-dihydrofolate + dTMP [RHEA:12104]

Not placed at a step:
Other members. Genes: BWQ96_06108 (A0A2V3IPW9)
